Organism: Hordeum vulgare subsp. vulgare
Source: BarleyCyc enzyme list, placed on PMN pathways by enzyme name (computationally predicted pathway/genome database)

Reactions in order:
1. D-ribulose-1,5-bisphosphate + dioxygen => 2-phosphoglycolate + 3-phospho-D-glycerate + 2 H+ (EC 1.13.11)
   no enzyme is linked to this step in the database
2. H2O + 2-phosphoglycolate => glycolate + phosphate (EC 3.1.3.18)
   enzyme: phosphoglycolate phosphatase, encoded by HORVU.MOREX.r3.2HG0177550, HORVU.MOREX.r3.7HG0640610, HORVU.MOREX.r3.5HG0470310
3. glycolate + dioxygen => glyoxylate + hydrogen peroxide (EC 1.1.3.15)
   no enzyme is linked to this step in the database
4. glycine + hydroxypyruvate <=> glyoxylate + L-serine (EC 2.6.1.45)
   enzyme: serine-glyoxylate aminotransferase, encoded by HORVU.MOREX.r3.7HG0678990
5. H+ + hydroxypyruvate + NADH <=> D-glycerate + NAD+ (EC 1.1.1.29)
   no enzyme is linked to this step in the database
6. D-glycerate + ATP => H+ + 3-phospho-D-glycerate + ADP (EC 2.7.1.31)
   enzyme: D-glycerate 3-kinase, encoded by HORVU.MOREX.r3.3HG0280670
7. glycine + a tetrahydrofolate + NAD+ => a 5,10-methylenetetrahydrofolate + ammonium + CO2 + NADH (EC 1.4.1.27)
   enzyme: gcv system, encoded by HORVU.MOREX.r3.6HG0571770
   follows step 4
8. L-glutamate + glyoxylate <=> 2-oxoglutarate + glycine (EC 2.6.1.4)
   enzyme: glycine transaminase, encoded by HORVU.MOREX.r3.7HG0678990, HORVU.MOREX.r3.2HG0156760
   follows step 3
9. glycine + a 5,10-methylenetetrahydrofolate + H2O <=> L-serine + a tetrahydrofolate (EC 2.1.2.1)
   enzyme: 5,10-methylenetetrahydrofolate:glycine hydroxymethyltransferase, encoded by HORVU.MOREX.r3.3HG0298480, HORVU.MOREX.r3.1HG0057870, HORVU.MOREX.r3.4HG0340820, HORVU.MOREX.r3.2HG0201400
   follows step 7

Genes (11): HORVU.MOREX.r3.2HG0177550, HORVU.MOREX.r3.7HG0640610, HORVU.MOREX.r3.5HG0470310, HORVU.MOREX.r3.7HG0678990, HORVU.MOREX.r3.3HG0280670, HORVU.MOREX.r3.6HG0571770, HORVU.MOREX.r3.2HG0156760, HORVU.MOREX.r3.3HG0298480, HORVU.MOREX.r3.1HG0057870, HORVU.MOREX.r3.4HG0340820, HORVU.MOREX.r3.2HG0201400

The pathway described above is: photorespiration

Identifier: PWY-181
Synonyms: C2 photorespiratory carbon oxidation cycle; PCO cycle
Pathway class: Photosynthesis
Linked pathways: glycolate -> glycolate and glyoxylate degradation II; hydrogen peroxide -> superoxide radicals degradation; 3-phospho-D-glycerate -> Calvin-Benson-Bassham cycle; D-ribulose-1,5-bisphosphate -> Calvin-Benson-Bassham cycle
Evidence in the reference record: computational

Summary (from the reference record of this pathway):
General Information: Rubisco (ribulose bisphosphate carboxylase/oxygenase) is a bifunctional enzyme that catalyzes both the carboxylation and oxygenation of D-ribulose-1,5-bisphosphate (RuBP). The carboxylation process is generally known as CO2 fixation (Calvin-Benson-Bassham cycle) whereas the oxygenation process is known as photorespiration (this pathway). Oxygenation of RuBP leads to the production of one molecule of 3-phospho-D-glycerate and one of 2-phosphoglycolate. The two substrates (O2 and CO2) are competitive with regard to rubisco, so that an increase in CO2 concentration inhibits oxygenation and vice versa. Another important factor influencing the rate of oxygenation is temperature. Photorespiration is enhanced by high temperature. The reasons for this are twofold: (i) as temperatures increase the solubility of CO2 diminishes more rapidly than that of O2 and (ii) the specificity factor (Ω) of Rubisco (which represents a measure of the relative specificity of CO2 with O2) decreases with increasing temperatures between 7°C and 35°C. Under conditions of low CO2 and high O2 concentrations, RuBP is oxidized to 3-phosphoglycerate and 2-phosphoglycolate. The latter cannot be used in the Calvin-Benson-Bassham cycle and, instead, is salvaged in the photorespiration pathway. This salvage pathway involves three types of organelles: chloroplasts, peroxisomes and mitochondria. The main features of this pathway include: (i) the conversion of two-carbon molecule, 2-phosphoglycolate, into glycine; (ii) the decarboxylation of two glycines, which generates serine, CO2 and NH3; and (iii) the conversion of the three-carbon serine into 3-phosphoglycerate, which re-enters the CO2 fixation Calvin-Benson-Bassham cycle. The first step of the pathway involves the dephosphorylation of 2-phosphoglycolate, which not only recycles Pi within the chloroplast but also prevents accumulation of 2-phosphoglycolate, a potent inhibitor of triose-P isomerase (EC 5.3.1.1). In its dephosphorylated form glycolate is exported to the cytoplasm where it is oxidized in the peroxisomes to glyoxylate. The hydrogen peroxide generated during this step is detoxified by catalases (see superoxide radicals degradation; [PMID 15012254]) in the peroxisome. Glyoxylate is then converted into glycine by two different enzymes: serine:glyoxylate aminotransferase (EC 2.6.1.45) and glutamate:glyoxylate aminotransferase (EC 2.6.1.4). The actual desired outcome is the conversion of glyoxylate into hydroxypyruvate, which is the other products of serine:glyoxylate aminotransferase (glyoxylate + L-serine ↔ hydroxypyruvate + glycine). Glycine is in fact converted into serine in the mitochondrion by glycine decarboxylase where it is extremely abundant. Glycine decarboxylase has four different subunit (P, H, T and L), which catalyze the transfer of a methylene group from glycine to tetrahydropteroyl mono-L-glutamate with the concomitant release of NH3 and CO2, and production of NADH. [Note: NH3, which is an extremely valuable resource, is efficiently refixed by glutamine synthetase (EC 6.3.1.2) in the chloroplast. Moreover, the release of CO2 during the formation of serine decreases the overall efficiency of photosynthesis.] The methylene group is then transferred to another glycine molecule to form serine by a serine hydroxylmetyltransferase (EC 2.1.2.1). Back in the peroxisome, serine is used to convert glyoxylate into hydroxypyruvate via serine:glyoxylate aminotransferase (EC 2.6.1.45) as mentioned above. The last of the peroxisome steps consists in the reduction of hydroxypyruvate into D-glycerate by an NADH-dependent hydroxypyruvate reductase. Glycerate is then redirected to the chloroplast where it is phosphorylated to 3-phospho-D-glycerate and reenters the Calvin cycle. The outcome of photorespiration is loss of CO2 and energy in photosynthetic cells. The biological function of photorespiration is not clear. One possibility is that photorespiration is necessary under conditions of high light intensity and low CO2 concentration (i.e. when stomata is closed under water stress) to dissipate excess ATP and reducing power from the photosynthesis light reactions, thus to prevent damage to the photosynthetic apparatus.
